Organism: Thioploca ingrica, genome GCA_000828835.1 (Gammaproteobacteria); 1 of 12 orthologous groups of one pathway present.

- TadD, Flp/Tad pilus assembly pilotin TadD, contains TPR repeats (COG5010): THII_0705 (BAP55002.1, 715 aa)
Not found in this genome: CpaA (COG4960), CpaB (COG3745), CpaC (COG4964), CpaE (COG4963), CpaF (COG4962), Flp (COG3847), RcpB (COG6008), TadB (COG4965), TadC (COG2064), TadE (COG4961), TadF (COG6007)

Pathway or system: Flp/Tad pili.
